Methylglyoxal degradation in Apiotrichum porosum

Class: Secondary metabolite metabolism. Proteins placed by automatic annotation (unreviewed entries).

Sub-pathway: (R)-lactate from methylglyoxal
Step 1 of 2: lactoylglutathione lyase (EC 4.4.1.5). Genes: GLO1 (EHS24_008426, A0A427XQ64)
  (R)-S-lactoylglutathione = methylglyoxal + glutathione [RHEA:19069]
Step 2 of 2: hydroxyacylglutathione hydrolase (EC 3.1.2.6). Genes: GLO2 (EHS24_000054, A0A427Y931)
  an S-(2-hydroxyacyl)glutathione + H2O = a 2-hydroxy carboxylate + glutathione + H(+) [RHEA:21864]
